Pathway: Carbapenem biosynthesis - Geoalkalibacter subterraneus
KEGG pathway gsb00332
Organism: Geoalkalibacter subterraneus (Prokaryotes > Bacteria > Thermodesulfobacteriota > Geoalkalibacter)
Genes are placed on KEGG's reference pathway by orthology. The organism may not use every step.
Class: Metabolism > Biosynthesis of other secondary metabolites

Reactions
L-Glutamate => L-Glutamyl 5-phosphate. ATP + L-Glutamate <=> ADP + L-Glutamyl 5-phosphate (R00239, EC 2.7.2.11). Catalysed by glutamate 5-kinase: GSUB_02035.
L-Glutamyl 5-phosphate => L-Glutamate 5-semialdehyde. L-Glutamate 5-semialdehyde + Orthophosphate + NADP+ <=> L-Glutamyl 5-phosphate + NADPH + H+ (R03313, EC 1.2.1.41). Catalysed by glutamate-5-semialdehyde dehydrogenase: proA (GSUB_02040).
